AMP biosynthesis via de novo pathway in Devosia riboflavina

Class: Purine metabolism. Proteins placed by automatic annotation (unreviewed entries).

Sub-pathway: AMP from IMP
Step 1 of 2: adenylosuccinate synthase (EC 6.3.4.4). Genes: purA (JP75_18715, A0A087LYX8)
  IMP + L-aspartate + GTP = N(6)-(1,2-dicarboxyethyl)-AMP + GDP + phosphate + 2 H(+) [RHEA:15753]
Step 2 of 2: adenylosuccinate lyase (EC 4.3.2.2). Genes: JP75_12870 (A0A087M1X1)
  (2S)-2-[5-amino-1-(5-phospho-beta-D-ribosyl)imidazole-4-carboxamido]succinate = 5-amino-1-(5-phospho-beta-D-ribosyl)imidazole-4-carboxamide + fumarate [RHEA:23920]
  N(6)-(1,2-dicarboxyethyl)-AMP = fumarate + AMP [RHEA:16853]
